5-methoxycarbonylmethyl-2-thiouridine-tRNA biosynthesis in Colletotrichum sidae

Class: tRNA modification. Proteins placed by automatic annotation (unreviewed entries).

Member: molybdopterin synthase sulfurtransferase (EC 2.8.1.11); molybdopterin-synthase adenylyltransferase (EC 2.7.7.80). Genes: UBA4 (C8034_v009776, A0A4R8T1N8)
  [molybdopterin-synthase sulfur-carrier protein]-C-terminal Gly-Gly-AMP + S-sulfanyl-L-cysteinyl-[cysteine desulfurase] + AH2 = [molybdopterin-synthase sulfur-carrier protein]-C-terminal-Gly-aminoethanethioate + L-cysteinyl-[cysteine desulfurase] + A + AMP + 2 H(+) [RHEA:48612]
  [molybdopterin-synthase sulfur-carrier protein]-C-terminal Gly-Gly + ATP + H(+) = [molybdopterin-synthase sulfur-carrier protein]-C-terminal Gly-Gly-AMP + diphosphate [RHEA:43616]
Other members. Genes: ncs6 (C8034_v005637, A0A4R8RJ16), urm1 (C8034_v007243, A0A4R8T3X0), ELP2 (C8034_v007244, A0A4R8T4L7), iki3 (C8034_v009388, A0A4R8TLP7), C8034_v003895 (A0A4R8TN67), iki1 (C8034_v005165, A0A4R8TWJ3)
